# Vitamin B6 metabolism - Kingella oralis
KEGG pathway koa00750
Organism: Kingella oralis (Prokaryotes > Bacteria > Betaproteobacteria > Kingella)
Projected from a reference pathway through KEGG orthologs, so not all of it need apply to this organism.
Only part of this genome's gene assignments is listed here.
Class: Metabolism > Metabolism of cofactors and vitamins

Reactions:
* 2-Oxo-3-hydroxy-4-phosphobutanoate <=> O-Phospho-4-hydroxy-L-threonine. O-Phospho-4-hydroxy-L-threonine + 2-Oxoglutarate <=> 2-Oxo-3-hydroxy-4-phosphobutanoate + L-Glutamate (R05085, EC 2.6.1.52). Catalysed by phosphoserine aminotransferase: serC (H3L93_07315).
* 3-Amino-2-oxopropyl phosphate => Pyridoxine phosphate. 3-Amino-2-oxopropyl phosphate + 1-Deoxy-D-xylulose 5-phosphate <=> Pyridoxine phosphate + Orthophosphate + 2 H2O (R05838, EC 2.6.99.2). Catalysed by pyridoxine 5-phosphate synthase: pdxJ (H3L93_05790).
* Pyridoxine phosphate => Pyridoxal phosphate. Pyridoxine phosphate + Oxygen <=> Hydrogen peroxide + Pyridoxal phosphate (R00278, EC 1.4.3.5). Catalysed by pyridoxamine 5'-phosphate oxidase: pdxH (H3L93_12380).
* Pyridoxine <=> Pyridoxal. Pyridoxine + Oxygen <=> Pyridoxal + Hydrogen peroxide (R01711, EC 1.4.3.5). Catalysed by pyridoxamine 5'-phosphate oxidase: pdxH.
* Pyridoxamine phosphate => Pyridoxal phosphate. Pyridoxamine phosphate + H2O + Oxygen <=> Pyridoxal phosphate + Ammonia + Hydrogen peroxide (R00277, EC 1.4.3.5). Catalysed by pyridoxamine 5'-phosphate oxidase: pdxH.
* Pyridoxamine <=> Pyridoxal. Pyridoxamine + H2O + Oxygen <=> Pyridoxal + Ammonia + Hydrogen peroxide (R01710, EC 1.4.3.5). Catalysed by pyridoxamine 5'-phosphate oxidase: pdxH.
